S-adenosylmethioninamine biosynthesis in Cajanus cajan

Class: Amine and polyamine biosynthesis. Proteins placed by automatic annotation (unreviewed entries).

Sub-pathway: S-adenosylmethioninamine from S-adenosyl-L-methionine
Step 1 of 1: adenosylmethionine decarboxylase (EC 4.1.1.50). Genes: KK1_004448 (A0A151STP4), KK1_005392 (A0A151U0H4), KK1_020734 (A0A151UB39), KK1_020736 (A0A151UBB5)
  S-adenosyl-L-methionine + H(+) = S-adenosyl 3-(methylsulfanyl)propylamine + CO2 [RHEA:15981]
